1,6-anhydro-N-acetylmuramate degradation in Pseudoduganella rivuli

Class: Amino-sugar metabolism. Proteins placed by automatic annotation (unreviewed entries).

Member: anhydro-N-acetylmuramic acid kinase (EC 2.7.1.170). Genes: anmK (GJ700_15980, A0A7X2INP3)
  1,6-anhydro-N-acetyl-beta-muramate + ATP + H2O = N-acetyl-D-muramate 6-phosphate + ADP + H(+) [RHEA:24952]
Member: N-acetylmuramic acid 6-phosphate etherase (EC 4.2.1.126). Genes: murQ (GJ700_04045, A0A7X2LR65)
  N-acetyl-D-muramate 6-phosphate + H2O = N-acetyl-D-glucosamine 6-phosphate + (R)-lactate [RHEA:26410]
